EMBL GEMs Leptospira alexanderi serovar Manhao 3 str L 60: Cofactor and Prosthetic Group Biosynthesis
Organism: Leptospira alexanderi serovar Manhao 3 str L 60
113 reactions and 86 genes.
The model file names no subsystems; reactions are grouped by the subsystem or pathway that their identifiers have in BiGG, VMH, KEGG or MetaCyc, so a group may be only a fragment of its pathway.

reaction | equation | compartment | EC | gene rule | PMID
ADCS: 4-amino-4-deoxychorismate synthase | Chorismate + L-Glutamine -> 4-amino-4-deoxychorismate + L-Glutamate | cytosol | 2.6.1.85 | WP_020983059.1 | -
ADCL: 4-aminobenzoate synthase | 4-amino-4-deoxychorismate -> 4-Aminobenzoate + H+ + Pyruvate | cytosol | 4.1.3.38 | WP_002630834.1 or WP_020983059.1 | -
DHPS2: Dihydropteroate synthase | 4-Aminobenzoate + 6-hydroxymethyl-dihydropterin pyrophosphate -> Dihydropteroate + Diphosphate | cytosol | 2.5.1.15 | WP_020983013.1 | -
DHFS: Dihydrofolate synthase | ATP + Dihydropteroate + L-Glutamate -> ADP + 7,8-Dihydrofolate + H+ + Phosphate | cytosol | 6.3.2.17 | WP_020984355.1 | -
DHFR: Dihydrofolate reductase | 7,8-Dihydrofolate + H+ + Nicotinamide adenine dinucleotide phosphate - reduced <-> Nicotinamide adenine dinucleotide phosphate + 5,6,7,8-Tetrahydrofolate | cytosol | 1.5.1.3 | - | -
DXPS: 1-deoxy-D-xylulose 5-phosphate synthase | Glyceraldehyde 3-phosphate + H+ + Pyruvate -> CO2 + 1-deoxy-D-xylulose 5-phosphate | cytosol | 2.2.1.7 | WP_020984128.1 | -
DXPRIi: 1-deoxy-D-xylulose reductoisomerase | 1-deoxy-D-xylulose 5-phosphate + H+ + Nicotinamide adenine dinucleotide phosphate - reduced -> 2-C-methyl-D-erythritol 4-phosphate + Nicotinamide adenine dinucleotide phosphate | cytosol | 1.1.1.267 | WP_010578713.1 | -
MEPCT: 2-C-methyl-D-erythritol 4-phosphate cytidylyltransferase | 2-C-methyl-D-erythritol 4-phosphate + CTP + H+ -> 4-(cytidine 5'-diphospho)-2-C-methyl-D-erythritol + Diphosphate | cytosol | 2.7.7.60 | WP_010577168.1 | -
CDPMEK: 4-(cytidine 5'-diphospho)-2-C-methyl-D-erythritol kinase | 4-(cytidine 5'-diphospho)-2-C-methyl-D-erythritol + ATP -> 2-phospho-4-(cytidine 5'-diphospho)-2-C-methyl-D-erythritol + ADP + H+ | cytosol | 2.7.1.148 | WP_020984460.1 | -
MECDPS: 2-C-methyl-D-erythritol 2,4-cyclodiphosphate synthase | 2-phospho-4-(cytidine 5'-diphospho)-2-C-methyl-D-erythritol -> 2-C-methyl-D-erythritol 2,4-cyclodiphosphate + CMP | cytosol | 4.6.1.12 | WP_010577117.1 | -
PDX5PS: Pyridoxine 5'-phosphate synthase | 1-deoxy-D-xylulose 5-phosphate + Nicotinamide adenine dinucleotide + O-Phospho-4-hydroxy-L-threonine -> CO2 + H+ + 2 H2O + Nicotinamide adenine dinucleotide - reduced + Pyridoxine 5'-phosphate + Phosphate | cytosol | - | WP_010576463.1 or (WP_010576463.1 and WP_010577801.1) | -
PDX5POi: Pyridoxine 5'-phosphate oxidase | O2 + Pyridoxine 5'-phosphate -> Hydrogen peroxide + Pyridoxal 5'-phosphate | cytosol | 1.4.3.5 | WP_020983505.1 | -
ALATA_D2: D-alanine transaminase | D-Alanine + Pyridoxal 5'-phosphate -> Pyridoxamine 5'-phosphate + Pyruvate | cytosol | - | WP_010578519.1 | -
HYPOE: Hypothetical enyme | H2O + Pyridoxamine 5'-phosphate -> Phosphate + Pyridoxamine | cytosol | 3.1.3.74 | WP_010576305.1 | -
PYAM5PO: Pyridoxamine 5'-phosphate oxidase | H2O + O2 + Pyridoxamine 5'-phosphate -> Hydrogen peroxide + Ammonium + Pyridoxal 5'-phosphate | cytosol | 1.4.3.5 | WP_020983505.1 | -
ALATA_L2: Alanine transaminase | L-Alanine + Pyridoxal 5'-phosphate -> Pyridoxamine 5'-phosphate + Pyruvate | cytosol | - | WP_010578519.1 | -
PYDXPP: Pyridoxal 5-phosphate phosphatase | H2O + Pyridoxal 5'-phosphate -> Phosphate + Pyridoxal | cytosol | 3.1.3.74 | WP_010576305.1 | -
PYDXK: Pyridoxal kinase | ATP + Pyridoxal -> ADP + H+ + Pyridoxal 5'-phosphate | cytosol | 2.7.1.35 | - | -
PDXPP: Pyridoxine 5-phosphate phosphatase | H2O + Pyridoxine 5'-phosphate -> Phosphate + Pyridoxine | cytosol | 3.1.3.74 | WP_010576305.1 | -
THZPSN: Thiazole phosphate synthesis | ATP + L-Cysteine + 1-deoxy-D-xylulose 5-phosphate + L-Tyrosine -> 4-Methyl-5-(2-phosphoethyl)-thiazole + L-Alanine + AMP + CO2 + H+ + H2O + Diphosphate + 4-Hydroxy-benzyl alcohol | cytosol | - | WP_010577700.1 | -
TMPPP: Thiamine-phosphate diphosphorylase | 2-Methyl-4-amino-5-hydroxymethylpyrimidine diphosphate + 4-Methyl-5-(2-phosphoethyl)-thiazole + H+ -> Diphosphate + Thiamin monophosphate | cytosol | 2.5.1.3 | WP_020983014.1 or WP_020983806.1 | -
TMPK: Thiamine-phosphate kinase | ATP + Thiamin monophosphate -> ADP + Thiamine diphosphate | cytosol | 2.7.4.16 | WP_010577700.1 | -
THMDP: Acidphosphatase | 2 H2O + Thiamine diphosphate -> H+ + 2 Phosphate + Thiamin | cytosol | 3.1.3.2 | - | -
GLUCYS: Gamma-glutamylcysteine synthetase | ATP + L-Cysteine + L-Glutamate -> ADP + Gamma-L-Glutamyl-L-cysteine + H+ + Phosphate | cytosol | 6.3.2.2 | WP_010578092.1 | -
GTHS: Glutathione synthetase | ATP + Gamma-L-Glutamyl-L-cysteine + Glycine -> ADP + Reduced glutathione + H+ + Phosphate | cytosol | 6.3.2.3 | - | -
GTHOr: Glutathione oxidoreductase | Oxidized glutathione + H+ + Nicotinamide adenine dinucleotide phosphate - reduced <-> 2 Reduced glutathione + Nicotinamide adenine dinucleotide phosphate | cytosol | 1.8.1.7 | WP_039941571.1 | -
GLUTRS: Glutamyl-tRNA synthetase | ATP + L-Glutamate + TRNA (Glu) -> AMP + L-Glutamyl-tRNA(Glu) + Diphosphate | cytosol | 6.1.1.24 | WP_020983624.1 | -
GLUTRR: Glutamyl-tRNA reductase | L-Glutamyl-tRNA(Glu) + H+ + Nicotinamide adenine dinucleotide phosphate - reduced -> L-Glutamate 1-semialdehyde + Nicotinamide adenine dinucleotide phosphate + TRNA (Glu) | cytosol | 1.2.1.70 | WP_010576392.1 | -
G1SAT: Glutamate-1-semialdehyde aminotransferase | L-Glutamate 1-semialdehyde <-> 5-Amino-4-oxopentanoate | cytosol | 5.4.3.8 | WP_010576389.1 | -
PPBNGS: Porphobilinogen synthase | 2 5-Amino-4-oxopentanoate -> H+ + 2 H2O + Porphobilinogen | cytosol | 4.2.1.24 | WP_020983420.1 | -
HMBS: Hydroxymethylbilane synthase | H2O + 4 Porphobilinogen -> Hydroxymethylbilane + 4 Ammonium | cytosol | 4.3.1.8 | WP_010576391.1 | -
UPP3S: Uroporphyrinogen-III synthase | Hydroxymethylbilane -> H2O + Uroporphyrinogen III | cytosol | 4.2.1.75 | - | -
UPP3MT: Uroporphyrinogen methyltransferase | 2 S-Adenosyl-L-methionine + Uroporphyrinogen III -> 2 S-Adenosyl-L-homocysteine + Dihydrosirohydrochlorin + H+ | cytosol | 2.1.1.107 | WP_010577266.1 | -
SHCHD2: Sirohydrochlorin dehydrogenase (NAD) | Dihydrosirohydrochlorin + Nicotinamide adenine dinucleotide -> H+ + Nicotinamide adenine dinucleotide - reduced + Sirohydrochlorin | cytosol | 1.3.1.76 | WP_010577266.1 | -
SHCHF: Sirohydrochlorin ferrochelatase | Fe2+ + Sirohydrochlorin -> 3 H+ + Siroheme | cytosol | 4.99.1.4 | WP_010577266.1 | -
UPPDC1: Uroporphyrinogen decarboxylase (uroporphyrinogen III) | 4 H+ + Uroporphyrinogen III -> 4 CO2 + Coproporphyrinogen III | cytosol | 4.1.1.37 | WP_010576386.1 | -
CPPPGO2: Oxygen Independent coproporphyrinogen-III oxidase | 2 S-Adenosyl-L-methionine + Coproporphyrinogen III -> 2 CO2 + 2 5'-Deoxyadenosine + 2 L-Methionine + Protoporphyrinogen IX | cytosol | 1.3.99.22 | WP_010576385.1 or WP_010577910.1 | -
5DOAN: 5'-deoxyadenosine nuclosidase | 5'-Deoxyadenosine + H2O -> 5'-deoxyribose + Adenine | cytosol | - | - | -
PPPGO: Protoporphyrinogen oxidase (aerobic) | 1.5 O2 + Protoporphyrinogen IX -> 3 H2O + Protoporphyrin | cytosol | 1.3.3.4 | WP_039940956.1 | -
FCLT: Ferrochelatase | Fe2+ + Protoporphyrin -> 2 H+ + Protoheme | cytosol | 4.99.1.1 | WP_078124378.1 | -
HEMEOS: Heme O synthase | Farnesyl diphosphate + H2O + Protoheme -> Heme O + Diphosphate | cytosol | 2.5.1.- | WP_039931630.1 | -
OHPBAT: O-Phospho-4-hydroxy-L-threonine:2-oxoglutarate aminotransferase | L-Glutamate + 2-Oxo-3-hydroxy-4-phosphobutanoate <-> 2-Oxoglutarate + O-Phospho-4-hydroxy-L-threonine | cytosol | 2.6.1.52 | WP_010577193.1 | -
AMMQLT8: S-adenosylmethione:2-demthylmenaquinole methyltransferase (menaquinone 8) | 2-Demethylmenaquinol 8 + S-Adenosyl-L-methionine -> S-Adenosyl-L-homocysteine + H+ + Menaquinol 8 | cytosol | 2.1.1.163 | - | -
AMPMS: 4-amino-2-methyl-5-phosphomethylpyrimidine synthetase | 5-amino-1-(5-phospho-D-ribosyl)imidazole + H2O -> 4-Amino-2-methyl-5-phosphomethylpyrimidine + 2 Formate + 4 H+ | cytosol | - | WP_010577026.1 | -
PMPK: Phosphomethylpyrimidine kinase | 4-Amino-2-methyl-5-phosphomethylpyrimidine + ATP -> 2-Methyl-4-amino-5-hydroxymethylpyrimidine diphosphate + ADP | cytosol | 2.7.4.7 | WP_020983014.1 | -
AMPMS2: 4-amino-2-methyl-5-phosphomethylpyrimidine synthetase | 5-amino-1-(5-phospho-D-ribosyl)imidazole + H2O + Nicotinamide adenine dinucleotide -> 4-Amino-2-methyl-5-phosphomethylpyrimidine + 2 Formate + 3 H+ + Nicotinamide adenine dinucleotide - reduced | cytosol | - | WP_010577026.1 | -
ASP1DC: Aspartate 1-decarboxylase | L-Aspartate + H+ -> Beta-Alanine + CO2 | cytosol | 4.1.1.15 | WP_010578278.1 | -
PANTS: Pantothenate synthase | Beta-Alanine + ATP + (R)-Pantoate -> AMP + H+ + (R)-Pantothenate + Diphosphate | cytosol | 6.3.2.1 | WP_039942511.1 | -
PNTK: Pantothenate kinase | ATP + (R)-Pantothenate -> D-4'-Phosphopantothenate + ADP + H+ | cytosol | 2.7.1.33 | WP_010576085.1 | -
PPNCL2: Phosphopantothenate-cysteine ligase | D-4'-Phosphopantothenate + CTP + L-Cysteine -> N-((R)-4-Phosphopantothenoyl)-L-cysteine + CMP + H+ + Diphosphate | cytosol | 6.3.2.5 | WP_010577039.1 or WP_020983278.1 | -
PPCDC: Phosphopantothenoylcysteine decarboxylase | N-((R)-4-Phosphopantothenoyl)-L-cysteine + H+ -> CO2 + Pantetheine 4'-phosphate | cytosol | 4.1.1.36 | WP_010577039.1 or WP_020983278.1 | -
PTPATi: Pantetheine-phosphate adenylyltransferase | ATP + H+ + Pantetheine 4'-phosphate -> Dephospho-CoA + Diphosphate | cytosol | 2.7.7.3 | WP_002749024.1 | -
DPCOAK: Dephospho-CoA kinase | ATP + Dephospho-CoA -> ADP + Coenzyme A + H+ | cytosol | 2.7.1.24 | - | -
ASPO5: L-aspartate oxidase | L-Aspartate + Fumarate -> H+ + Iminoaspartate + Succinate | cytosol | 1.5.99 | - | -
QULNS: Quinolinate synthase | Dihydroxyacetone phosphate + Iminoaspartate -> 2 H2O + Phosphate + Quinolinate | cytosol | 2.5.1.72 | WP_010577118.1 | -
NNDPR: Nicotinate-nucleotide diphosphorylase (carboxylating) | 2 H+ + 5-Phospho-alpha-D-ribose 1-diphosphate + Quinolinate -> CO2 + Nicotinate D-ribonucleotide + Diphosphate | cytosol | 2.4.2.19 | WP_010578586.1 | -
BTS3r: Biotin synthase | Dethiobiotin + 2 Sulfur <-> Biotin + Hydrogen sulfide | cytosol | 2.8.1.6 | WP_039941549.1 | -
CBIAT: Cobinamide adenyltransferase | ATP + Cobinamide + H+ <-> Adenosyl cobinamide + Inorganic triphosphate | cytosol | 2.5.1.17 | WP_010579333.1 | -
CBLAT: Cob(I)alamin adenosyltransferase | ATP + Cob(I)alamin + H+ <-> Adenosylcobalamin + Inorganic triphosphate | cytosol | 2.5.1.17 | WP_010579333.1 | -
CBIAT_DELETE: Cobinamide adenyltransferase | ATP + Cobinamide + H2O -> Adenosyl cobinamide + Phosphate + Diphosphate | cytosol | - | WP_010579333.1 | -
CBLAT_DELETE: Cob(I)alamin adenosyltransferase | ATP + Cob(I)alamin + H2O -> Adenosylcobalamin + Phosphate + Diphosphate | cytosol | 2.5.1.17 | WP_010579333.1 | -
DB4PS: 3,4-Dihydroxy-2-butanone-4-phosphate synthase | D-Ribulose 5-phosphate -> 3,4-dihydroxy-2-butanone 4-phosphate + Formate + H+ | cytosol | 4.1.99.12 | WP_020983517.1 | -
RBFSa: Riboflavin synthase | 4-(1-D-Ribitylamino)-5-aminouracil + 3,4-dihydroxy-2-butanone 4-phosphate -> 6,7-Dimethyl-8-(1-D-ribityl)lumazine + 2 H2O + Phosphate | cytosol | 2.5.1.78 | WP_010576240.1 | -
RBFSb: Riboflavin synthase | 2 6,7-Dimethyl-8-(1-D-ribityl)lumazine -> 4-(1-D-Ribitylamino)-5-aminouracil + Riboflavin | cytosol | 2.5.1.9 | WP_010576240.1 or WP_010578545.1 | -
RBFK: Riboflavin kinase | ATP + Riboflavin -> ADP + FMN + H+ | cytosol | 2.7.1.26 | WP_010576710.1 | -
FMNAT: FMN adenylyltransferase | ATP + FMN + H+ -> Flavin adenine dinucleotide oxidized + Diphosphate | cytosol | 2.7.7.2 | WP_010576710.1 | -
FMNRx: FMN reductase | FMN + H+ + Nicotinamide adenine dinucleotide - reduced -> Reduced FMN + Nicotinamide adenine dinucleotide | cytosol | 1.5.1.42 | WP_039941560.1 | -
DMPPS: 1-hydroxy-2-methyl-2-(E)-butenyl 4-diphosphate reductase (dmpp) | H+ + 1-hydroxy-2-methyl-2-(E)-butenyl 4-diphosphate + Nicotinamide adenine dinucleotide - reduced -> Dimethylallyl diphosphate + H2O + Nicotinamide adenine dinucleotide | cytosol | 1.17.1.2 | WP_010578498.1 or WP_010579026.1 | -
DMATT: Dimethylallyltranstransferase | Dimethylallyl diphosphate + Isopentenyl diphosphate -> Geranyl diphosphate + Diphosphate | cytosol | 2.5.1.1 | WP_020984444.1 or WP_039942388.1 | -
GRTT: Geranyltranstransferase | Geranyl diphosphate + Isopentenyl diphosphate -> Farnesyl diphosphate + Diphosphate | cytosol | 2.5.1.10 | WP_020984444.1 or WP_039942388.1 | -
OCTDPS: Octaprenyl pyrophosphate synthase | Farnesyl diphosphate + 5 Isopentenyl diphosphate -> All-trans-Octaprenyl diphosphate + 5 Diphosphate | cytosol | 2.5.1.90 | WP_020984444.1 | -
DHNAOT: 1,4-dihydroxy-2-naphthoate octaprenyltransferase | 1,4-Dihydroxy-2-naphthoate + All-trans-Octaprenyl diphosphate -> 2-Demethylmenaquinone 8 + CO2 + H+ + Diphosphate | cytosol | - | - | -
UDCPDPS: Undecaprenyl diphosphate synthase | Farnesyl diphosphate + 8 Isopentenyl diphosphate -> 8 Diphosphate + Undecaprenyl diphosphate | cytosol | 2.5.1, 2.5.1.31, 2.5.1. | WP_020984035.1 | -
E4PD: Erythrose 4-phosphate dehydrogenase | D-Erythrose 4-phosphate + H2O + Nicotinamide adenine dinucleotide <-> 4-Phospho-D-erythronate + 2 H+ + Nicotinamide adenine dinucleotide - reduced | cytosol | 1.2.1.72 | WP_020984845.1 | -
PERD: Erythronate 4-phosphate (4per) dehydrogenase | 4-Phospho-D-erythronate + Nicotinamide adenine dinucleotide <-> H+ + Nicotinamide adenine dinucleotide - reduced + 2-Oxo-3-hydroxy-4-phosphobutanoate | cytosol | 1.1.1.290 | WP_010577728.1 | -
FADRx: FAD reductase | Flavin adenine dinucleotide oxidized + H+ + Nicotinamide adenine dinucleotide - reduced -> Flavin adenine dinucleotide reduced + Nicotinamide adenine dinucleotide | cytosol | 1.5.1.45 | WP_010579178.1 | -
GDPDPK: GDP diphosphokinase | ATP + GDP -> AMP + H+ + Guanosine 3',5'-bis(diphosphate) | cytosol | 2.7.6.5 | WP_010578585.1 | -
PPGPPDP: Guanosine-3',5'-bis(diphosphate) 3'-diphosphatase | H2O + Guanosine 3',5'-bis(diphosphate) -> GDP + Diphosphate | cytosol | 3.1.7.2 | WP_010578585.1 or WP_039941355.1 | -
GTHRDHpp: Glutathione hydralase (periplasmic) | Reduced glutathione + H2O -> Cys-Gly + L-Glutamate | periplasm | 3.4.19, 3.4.19.13 | WP_010578091.1 | -
GTPCI: GTP cyclohydrolase I | GTP + H2O -> 2-Amino-4-hydroxy-6-(erythro-1,2,3-trihydroxypropyl)dihydropteridine triphosphate + Formate + H+ | cytosol | 3.5.4.16 | WP_002725546.1 or WP_020983954.1 | -
DNTPPA: Dihydroneopterin triphosphate pyrophosphatase | 2-Amino-4-hydroxy-6-(erythro-1,2,3-trihydroxypropyl)dihydropteridine triphosphate + H2O -> Dihydroneopterin monophosphate + H+ + Diphosphate | cytosol | 3.6.1.67 | WP_020983241.1 or WP_020983708.1 or WP_020984928.1 | -
DNMPPA: Dihydroneopterin monophosphate dephosphorylase | Dihydroneopterin monophosphate + H2O -> Dihydroneopterin + Phosphate | cytosol | 3.6.1.- | WP_020983241.1 or WP_020983708.1 or WP_020984928.1 | -
DHNPA2r: Dihydroneopterin aldolase reversible | Dihydroneopterin <-> 6-hydroxymethyl dihydropterin + Glycolaldehyde | cytosol | 4.1.2.25 | WP_002633037.1 | -
HPPK2: 6-hydroxymethyl-dihydropterin pyrophosphokinase | 6-hydroxymethyl dihydropterin + ATP -> 6-hydroxymethyl-dihydropterin pyrophosphate + AMP + H+ | cytosol | 2.7.6.3 | WP_010577093.1 | -
GTPCII2: GTP cyclohydrolase II (25drapp) | GTP + 3 H2O -> 2,5-Diamino-6-(ribosylamino)-4-(3H)-pyrimidinone 5'-phosphate + Formate + 2 H+ + Diphosphate | cytosol | 3.5.4.25 | WP_020983517.1 | -
DHPPDA2: Diaminohydroxyphosphoribosylaminopryrimidine deaminase (25drapp) | 2,5-Diamino-6-(ribosylamino)-4-(3H)-pyrimidinone 5'-phosphate + H+ + H2O -> 5-Amino-6-(5'-phosphoribosylamino)uracil + Ammonium | cytosol | 3.5.4.26 | WP_010578546.1 | -
APRAUR: 5-amino-6-(5-phosphoribosylamino)uracil reductase | 5-Amino-6-(5'-phosphoribosylamino)uracil + H+ + Nicotinamide adenine dinucleotide phosphate - reduced -> 5-Amino-6-(5'-phosphoribitylamino)uracil + Nicotinamide adenine dinucleotide phosphate | cytosol | 1.1.1.193 | WP_010578546.1 | -
PMDPHT: Pyrimidine phosphatase | 5-Amino-6-(5'-phosphoribitylamino)uracil + H2O -> 4-(1-D-Ribitylamino)-5-aminouracil + Phosphate | cytosol | 3.1.3.- | - | -
GTPDPK: GTP diphosphokinase | ATP + GTP -> AMP + Guanosine 3'-diphosphate 5'-triphosphate + H+ | cytosol | 2.7.6.5 | WP_010578585.1 | -
GDPTPDP: Guanosine 3'-diphosphate 5'-triphosphate 3'-diphosphatase | Guanosine 3'-diphosphate 5'-triphosphate + H2O -> GTP + Diphosphate | cytosol | 3.1.7.2 | WP_010578585.1 or WP_039941355.1 | -
HETZK: Hydroxyethylthiazole kinase | 4-Methyl-5-(2-hydroxyethyl)-thiazole + ATP -> 4-Methyl-5-(2-phosphoethyl)-thiazole + ADP + H+ | cytosol | 2.7.1.50 | WP_010579178.1 | -
HMPK1: Hydroxymethylpyrimidine kinase (ATP) | 4-Amino-5-hydroxymethyl-2-methylpyrimidine + ATP -> 4-Amino-2-methyl-5-phosphomethylpyrimidine + ADP + H+ | cytosol | 2.7.1.49 | WP_020983014.1 | -
IPDPS: 1-hydroxy-2-methyl-2-(E)-butenyl 4-diphosphate reductase (ipdp) | H+ + 1-hydroxy-2-methyl-2-(E)-butenyl 4-diphosphate + Nicotinamide adenine dinucleotide - reduced -> H2O + Isopentenyl diphosphate + Nicotinamide adenine dinucleotide | cytosol | 1.17.1.2 | WP_010578498.1 or WP_010579026.1 | -
LIPOCT: Lipoyl(octanoyl) transferase | H+ + Octanoyl-ACP (n-C8:0ACP) -> Acyl carrier protein + Octanoate (protein bound) | cytosol | - | WP_010578276.1 | -
LIPOS: Lipoate synthase | [4Fe-4S] iron-sulfur cluster + 2 S-Adenosyl-L-methionine + H+ + Nicotinamide adenine dinucleotide + Octanoate (protein bound) -> [2Fe-2S] iron-sulfur cluster + 2 5'-Deoxyadenosine + 2 Fe2+ + Lipoate (protein bound) + 2 L-Methionine + Nicotinamide adenine dinucleotide - reduced | cytosol | - | WP_010576076.1 | -
BTS5: Biotin synthase | [2Fe-2S] iron-sulfur cluster + S-Adenosyl-L-methionine + Dethiobiotin -> [2Fe-1S] desulfurated iron-sulfur cluster + Biotin + 5'-Deoxyadenosine + H+ + L-Methionine | cytosol | - | - | -
I2FE2SR: ISC [2Fe-2S] regeneration | [2Fe-1S] desulfurated iron-sulfur cluster + IscS with bound sulfur + IscU scaffold protein -> 4 H+ + IscS sulfur acceptor protein + IscU with bound [2Fe-2S] cluster | cytosol | - | (WP_010576583.1 and WP_020984142.1) or (WP_010576775.1 and WP_020984142.1) | -
ICYSDS: ISC Cysteine desulfuration | L-Cysteine + IscS sulfur acceptor protein -> L-Alanine + IscS with bound sulfur | cytosol | - | WP_020984142.1 | -
I2FE2SS2: ISC [2Fe-2S] Synthesis II | Flavin adenine dinucleotide reduced + 2 Fe2+ + 2 IscS with bound sulfur + IscU with bound [2Fe-2S] cluster -> Flavin adenine dinucleotide oxidized + 6 H+ + 2 IscS sulfur acceptor protein + IscU with two bound [2Fe-2S] clusters | cytosol | - | WP_010576583.1 and WP_020984142.1 | -
I4FE4SR: ISC [4Fe-4S] Reduction | Flavin adenine dinucleotide reduced + 2 H+ + IscU with two bound [2Fe-2S] clusters -> Flavin adenine dinucleotide oxidized + IscU with bound [4Fe-4S] cluster | cytosol | - | WP_010576775.1 or (WP_010576583.1 and WP_020984142.1) | -
I4FE4ST: ISC [4Fe-4S] Transfer | 4 H+ + IscU with bound [4Fe-4S] cluster -> [4Fe-4S] iron-sulfur cluster + IscU scaffold protein | cytosol | - | WP_010576583.1 and WP_020984142.1 | -
I2FE2ST: ISC [2Fe-2S] Transfer | 4 H+ + IscU with bound [2Fe-2S] cluster -> [2Fe-2S] iron-sulfur cluster + IscU scaffold protein | cytosol | - | WP_010576583.1 and WP_020984142.1 | -
S2FE2SR: SUF [2Fe-2S] regeneration | [2Fe-1S] desulfurated iron-sulfur cluster + ATP + H2O + SufBCD scaffold complex + SufSE with bound sulfur -> ADP + 5 H+ + Phosphate + SufBCD with bound [2Fe-2S] cluster + SufSE sulfur acceptor complex | cytosol | - | WP_004496916.1 and WP_010576580.1 and WP_010576582.1 and WP_010578429.1 and WP_020985355.1 | -
S2FE2ST: SUF [2Fe-2S] Transfer | 4 H+ + SufBCD with bound [2Fe-2S] cluster -> [2Fe-2S] iron-sulfur cluster + SufBCD scaffold complex | cytosol | - | - | -
SCYSDS: SUF Cysteine desulfuration | L-Cysteine + SufSE sulfur acceptor complex -> L-Alanine + SufSE with bound sulfur | cytosol | - | (WP_004496916.1 and WP_010576582.1) or (WP_004496916.1 and WP_010579216.1) | -
MOHMT: 3-methyl-2-oxobutanoate hydroxymethyltransferase | 3-Methyl-2-oxobutanoate + H2O + 5,10-Methylenetetrahydrofolate -> 2-Dehydropantoate + 5,6,7,8-Tetrahydrofolate | cytosol | 2.1.2.11 | WP_010577092.1 | -
DPR: 2-dehydropantoate 2-reductase | 2-Dehydropantoate + H+ + Nicotinamide adenine dinucleotide phosphate - reduced -> Nicotinamide adenine dinucleotide phosphate + (R)-Pantoate | cytosol | 1.1.1.169 | WP_010577519.1 | -
NADDP: NAD diphosphatase | H2O + Nicotinamide adenine dinucleotide -> AMP + 2 H+ + NMN | cytosol | 3.6.1.9 | WP_010577597.1 | -
NMNAT: Nicotinamide-nucleotide adenylyltransferase | ATP + H+ + NMN -> Nicotinamide adenine dinucleotide + Diphosphate | cytosol | 2.7.7.18 | WP_020984700.1 | -
NADS1: NAD synthase (nh3) | ATP + Deamino-NAD+ + Ammonium -> AMP + H+ + Nicotinamide adenine dinucleotide + Diphosphate | cytosol | 6.3.1.5 | WP_020984052.1 | -
NMNR: Nmn hydrolysis | H2O + NMN -> Phosphate + N Ribosylnicotinamide C11H15N2O5 | extracellular space | 3.1.3.5 | WP_010577147.1 or WP_010577264.1 | -
OCTNLL: Octanoate non-lipoylated apo domain ligase | ATP + H+ + Octanoate (n-C8:0) -> AMP + Octanoate (protein bound) + Diphosphate | cytosol | - | WP_010578520.1 | -
RNMK: Ribosylnicotinamide kinase | ATP + N Ribosylnicotinamide C11H15N2O5 -> ADP + H+ + NMN | cytosol | 2.7.1.22 | - | -

Genes: WP_002630834.1, WP_020983059.1, WP_010578519.1, WP_010577026.1, WP_010578546.1, WP_010578278.1, WP_039941549.1, WP_010579333.1, WP_020984460.1, WP_010576385.1, WP_010577910.1, WP_020983517.1, WP_020984355.1, WP_002633037.1, WP_020983013.1, WP_020984444.1, WP_039942388.1, WP_010578498.1, WP_010579026.1, WP_020983241.1, WP_020983708.1, WP_020984928.1, WP_010577519.1, WP_010578713.1, WP_020984128.1, WP_020984845.1, WP_010579178.1, WP_078124378.1, WP_010576710.1, WP_039941560.1, WP_010576389.1, WP_010578585.1, WP_039941355.1, WP_010578092.1, WP_010576392.1, WP_020983624.1, WP_039941571.1, WP_010578091.1, WP_002725546.1, WP_020983954.1, WP_039931630.1, WP_010576391.1, WP_020983014.1, WP_010577093.1, WP_010576305.1, WP_010576583.1, WP_020984142.1, WP_010576775.1, WP_010578276.1, WP_010576076.1, WP_010577117.1, WP_010577168.1, WP_010577092.1, WP_010577597.1, WP_020984052.1, WP_020984700.1, WP_010577147.1, WP_010577264.1, WP_010578586.1, WP_010578520.1, WP_010577193.1, WP_039942511.1, WP_020983505.1, WP_010576463.1, WP_010577801.1, WP_010577728.1, WP_010576085.1, WP_020983420.1, WP_010577039.1, WP_020983278.1, WP_039940956.1, WP_002749024.1, WP_010577118.1, WP_010576240.1, WP_010578545.1, WP_004496916.1, WP_010576580.1, WP_010576582.1, WP_010578429.1, WP_020985355.1, WP_010579216.1, WP_010577266.1, WP_010577700.1, WP_020983806.1, WP_020984035.1, WP_010576386.1